Glutathione biosynthesis in Acinetobacter calcoaceticus

Class: Sulfur metabolism. Proteins placed by automatic annotation (unreviewed entries).

Sub-pathway: glutathione from L-cysteine and L-glutamate
Step 1 of 2: glutamate--cysteine ligase (EC 6.3.2.2). Genes: gshA (EC844_104101, A0A4R1Y1N8)
  L-cysteine + L-glutamate + ATP = gamma-L-glutamyl-L-cysteine + ADP + phosphate + H(+) [RHEA:13285]
Step 2 of 2: glutathione synthase (EC 6.3.2.3). Genes: gshB (EC844_104120, A0A4R1XVY2)
  gamma-L-glutamyl-L-cysteine + glycine + ATP = glutathione + ADP + phosphate + H(+) [RHEA:13557]
